# RNA processing > RNA modification > N6-threonylcarbamoylation > tRNA adenine-N6-methyltransferase

Organism: Carica papaya
Source: MapMan bin assignment (PLAZA 5.0)

Genes assigned to this bin (1):
- Cpa.g.sc450.5

Identifier: 16.5.2.4
Parent bin: RNA processing > RNA modification > N6-threonylcarbamoylation
